Organism: Trachymyrmex cornetzi. Proteins placed by automatic annotation (unreviewed entries).

Member: glycine hydroxymethyltransferase (EC 2.1.2.1). Genes: ALC57_16256 (A0A195DFP9)
  (6R)-5,10-methylene-5,6,7,8-tetrahydrofolate + glycine + H2O = (6S)-5,6,7,8-tetrahydrofolate + L-serine [RHEA:15481]
Member: methylenetetrahydrofolate dehydrogenase (NADP(+)) (EC 1.5.1.5); methenyltetrahydrofolate cyclohydrolase (EC 3.5.4.9); formate--tetrahydrofolate ligase (EC 6.3.4.3). Genes: ALC57_11654 (A0A195DUB5)
  (6R)-5,10-methylene-5,6,7,8-tetrahydrofolate + NADP(+) = (6R)-5,10-methenyltetrahydrofolate + NADPH [RHEA:22812]
  (6R)-5,10-methenyltetrahydrofolate + H2O = (6R)-10-formyltetrahydrofolate + H(+) [RHEA:23700]
  (6S)-5,6,7,8-tetrahydrofolate + formate + ATP = (6R)-10-formyltetrahydrofolate + ADP + phosphate [RHEA:20221]
Other members. Genes: ALC57_02856 (A0A195EIR7)

Pathway: tetrahydrofolate interconversion (one-carbon metabolism) in Trachymyrmex cornetzi.
